AGORA2 Collinsella aerofaciens ERR2230147: Citric acid cycle
Organism: Collinsella aerofaciens ERR2230147
6 reactions and 3 genes.

1. fumarate reductase (FRD2), EC 1.3.99.1
   Fumarate + Menaquinol 8 → Menaquinone 8 + Succinate  (cytosol)

2. fumarate reductase (FRD3), EC 1.3.99.1
   2-Demethylmenaquinol 8 + Fumarate → 2-Demethylmenaquinone 8 + Succinate  (cytosol)

3. fumarate reductase (FRD7), EC 1.3.99.1
   Fumarate + Ubiquinol-8 → Ubiquinone-8 + Succinate  (cytosol)

4. isocitrate dehydrogenase NAD (ICDHx), EC 1.1.1.41
   Isocitrate + NAD+ ⇌ 2-Oxoglutarate + CO2 + NADH  (cytosol)
   Genes: ERR2230147.contigs.RAST.CDS.311

5. Oxaloacetate synthase, reversible (OAASr), EC 2.3.3.1, 2.3.3.3, 4.1.3.7
   Citrate + CoA + H+ ⇌ Acetyl-CoA + H2O + Oxaloacetate  (cytosol)
   Genes: ERR2230147.contigs.RAST.CDS.1302

6. phosphoenolpyruvate carboxykinase (PPCK), EC 4.1.1.49
   ATP + Oxaloacetate → ADP + CO2 + Phosphoenolpyruvate  (cytosol)
   Genes: ERR2230147.contigs.RAST.CDS.130